CTP biosynthesis via de novo pathway in Fundidesulfovibrio magnetotacticus

Class: Pyrimidine metabolism. Proteins placed by automatic annotation (unreviewed entries).

Sub-pathway: UDP from UMP (UMPK route)
Step 1 of 1: UMP kinase (EC 2.7.4.22). Genes: pyrH (NNJEOMEG_02620, A0A6V8LQH2)
  UMP + ATP = UDP + ADP [RHEA:24400]

Sub-pathway: CTP from UDP
Step 2 of 2: CTP synthase (glutamine hydrolyzing) (EC 6.3.4.2). Genes: pyrG (NNJEOMEG_02994, A0A6V8LZC2)
  UTP + L-glutamine + ATP + H2O = CTP + L-glutamate + ADP + phosphate + 2 H(+) [RHEA:26426]
  L-glutamine + H2O = L-glutamate + NH4(+) [RHEA:15889]
  UTP + NH4(+) + ATP = CTP + ADP + phosphate + 2 H(+) [RHEA:16597]
